# protein > degradation > ubiquitin > proteasom;protein > synthesis > initiation

Organism: Chlamydomonas reinhardtii
Source: MapMan bin assignment (MapMan 3, JGI v5.5)

Genes assigned to this bin (1):
- CHLRE_16g654500v5 (uncharacterized protein)

Parent bin: protein > degradation > ubiquitin > proteasom;protein > synthesis
